A KEGG organism pathway
Organism: Burkholderia latens (Prokaryotes > Bacteria > Betaproteobacteria > Burkholderia)
Derived from the reference map by orthology, which does not show that the pathway is active here.

[Genes]
  WK25_05385: ribonuclease III [K03685; EC 3.1.26.3]
  WK25_05100: oligoribonuclease [K13288; EC 3.1.-.-]

This pathway is Ribosome biogenesis in eukaryotes - Burkholderia latens.
KEGG pathway blat03008
Class: Genetic Information Processing > Translation
